MapMan bin: Protein biosynthesis > organelle machinery > plastidial ribosome > small ribosomal subunit proteome > component psRPS5
Species: Lupinus albus
Database: MapMan bin assignment (PLAZA 5.0)
Identifier: 17.7.2.2.5
Parent bin: Protein biosynthesis > organelle machinery > plastidial ribosome > small ribosomal subunit proteome

Genes assigned to this bin (2):
- Lalb_Chr16g0383871
- Lalb_Chr09g0327691
